Organism: Hemisphaericaspora subhashii. Proteins placed by automatic annotation (unreviewed entries).

Sub-pathway: phosphatidylglycerol from CDP-diacylglycerol
Step 1 of 2: CDP-diacylglycerol--glycerol-3-phosphate 1-phosphatidyltransferase (EC 2.7.8.5). Genes: J8A68_003155 (A0A8J5QN10)
  a CDP-1,2-diacyl-sn-glycerol + sn-glycerol 3-phosphate = a 1,2-diacyl-sn-glycero-3-phospho-(1'-sn-glycero-3'-phosphate) + CMP + H(+) [RHEA:12593]

Pathway: phosphatidylglycerol biosynthesis (phospholipid metabolism) in Hemisphaericaspora subhashii.
